Pentose phosphate pathway in Thermoanaerobacterium aotearoense SCUT27

Class: Carbohydrate degradation. Proteins placed by automatic annotation (unreviewed entries).

Sub-pathway: D-glyceraldehyde 3-phosphate and beta-D-fructose 6-phosphate from D-ribose 5-phosphate and D-xylulose 5-phosphate (non-oxidative stage)
Step 2 of 3: transaldolase (EC 2.2.1.2). Genes: tal (V518_2653, W9EBN5)
  D-sedoheptulose 7-phosphate + D-glyceraldehyde 3-phosphate = D-erythrose 4-phosphate + beta-D-fructose 6-phosphate [RHEA:17053]

Sub-pathway: D-ribulose 5-phosphate from D-glucose 6-phosphate (oxidative stage)
Step 1 of 3: glucose-6-phosphate dehydrogenase (NADP(+)) (EC 1.1.1.49); glucose-6-phosphate dehydrogenase [NAD(P)(+)] (EC 1.1.1.363). Genes: zwf (V518_1467, W9EF58)
  D-glucose 6-phosphate + NADP(+) = 6-phospho-D-glucono-1,5-lactone + NADPH + H(+) [RHEA:15841]
Step 3 of 3: phosphogluconate dehydrogenase (NADP(+)-dependent, decarboxylating) (EC 1.1.1.44). Genes: V518_0213 (W9EIV9)
  6-phospho-D-gluconate + NADP(+) = D-ribulose 5-phosphate + CO2 + NADPH [RHEA:10116]
